Phosphotransferase system (PTS) - Arcanobacterium canis
KEGG pathway acas02060
Organism: Arcanobacterium canis (Prokaryotes > Bacteria > Actinomycetota > Arcanobacterium)
Derived from the reference map by orthology, which does not show that the pathway is active here.
Class: Environmental Information Processing > Membrane transport

[Interactions and regulation (reference wiring, genes placed by orthology)]
- P7079_03280 [ptsI] activates P7079_03275 [ptsH] by phosphorylation.
- P7079_03275 [ptsH] activates P7079_03270 [crr]/P7079_08270 [crr], nagE, P7079_02825 [bglF]/P7079_02830 [bglF] and the complex of P7079_00485 [gatB] + P7079_00480 [gatC] + P7079_00490 [gatA] by phosphorylation.
- P7079_03270 [crr]/P7079_08270 [crr] is linked to D-Glucose 6-phosphate (relation type not given).
- nagE is linked to N-Acetyl-D-glucosamine 6-phosphate (relation type not given).
- P7079_03270 [crr]/P7079_08270 [crr] is linked to Maltose 6'-phosphate/D-Glucose 6-phosphate (relation type not given).
- P7079_02825 [bglF]/P7079_02830 [bglF] is linked to Arbutin 6-phosphate/Salicin 6-phosphate (relation type not given).
- P7079_03270 [crr]/P7079_08270 [crr] is linked to Arbutin 6-phosphate/Salicin 6-phosphate/6-Phospho-beta-D-glucosyl-(1,4)-D-glucose (relation type not given).
- P7079_03270 [crr]/P7079_08270 [crr] is linked to N-Acetylmuramic acid 6-phosphate (relation type not given).
- P7079_03270 [crr]/P7079_08270 [crr] is linked to alpha,alpha'-Trehalose 6-phosphate (relation type not given).
- The complex of P7079_00485 [gatB] + P7079_00480 [gatC] + P7079_00490 [gatA] is linked to Galactitol 1-phosphate (relation type not given).
- D-Glucose is linked to P7079_03270 [crr]/P7079_08270 [crr] (relation type not given).
- N-Acetyl-D-glucosamine is linked to nagE (relation type not given).
- Maltose/D-Glucose is linked to P7079_03270 [crr]/P7079_08270 [crr] (relation type not given).
- Arbutin/Salicin is linked to P7079_02825 [bglF]/P7079_02830 [bglF] (relation type not given).
- Arbutin/Salicin/Cellobiose is linked to P7079_03270 [crr]/P7079_08270 [crr] (relation type not given).
- alpha,alpha-Trehalose is linked to P7079_03270 [crr]/P7079_08270 [crr] (relation type not given).
- N-Acetylmuramate is linked to P7079_03270 [crr]/P7079_08270 [crr] (relation type not given).
- Galactitol is linked to the complex of P7079_00485 [gatB] + P7079_00480 [gatC] + P7079_00490 [gatA] (relation type not given).

[Genes]
- P7079_03280: PEP-utilizing enzyme [K08483; EC 2.7.3.9]
- P7079_03275: HPr family phosphocarrier protein [K02784]
- P7079_03270: glucose PTS transporter subunit IIA [K02777; EC 2.7.1.-]
- P7079_08270: glucose PTS transporter subunit IIA [K02777; EC 2.7.1.-]
- nagE (P7079_03265): N-acetylglucosamine-specific PTS transporter subunit IIBC [K02804; EC 2.7.1.193]
- P7079_02825: glucose PTS transporter subunit IIA [K02757; EC 2.7.1.-]
- P7079_02830: glucose PTS transporter subunit IIA [K02757; EC 2.7.1.-]
- P7079_00490: PTS sugar transporter subunit IIA [K02773; EC 2.7.1.200]
- P7079_00485: PTS sugar transporter subunit IIB [K02774; EC 2.7.1.200]
- P7079_00480: PTS transporter subunit IIC [K02775]
